cytokinins 7-N-glucoside biosynthesis

Organism: Amaranthus hypochondriacus
Source: AhypochondriacusCyc enzyme list, placed on PMN pathways by enzyme name (computationally predicted pathway/genome database)

Identifier: PWY-2881
Synonyms: cytokinins conjugates biosynthesis
Pathway class: Cytokinin Biosynthesis; Metabolic Clusters
Evidence in the reference record: experimental
References: PMID 1534621, 15342621

Summary (from the reference record of this pathway):
Several types of cytokinins conjugation exist which render cytokinins inactive. When plants are subjected to high levels of cytokinin application, the major conjugate that forms is the 7-N-glucoside [PMID 15342621]. In contrast to the O-glucosides, the 7-N- and 9-N-glucosides are resistant to glucosidases [PMID 8235622], and this feature, together with their accimilation in the plant, has led to the suggestion that N-glucosylation is involved in detoxification [PMID 15342621].

Reaction steps:
1. UDP-α-D-glucose + trans-zeatin-O-glucoside => H+ + trans-zeatin-O-glucoside-7-N-glucoside + UDP (EC 2.4.1; RXN-4736)
   enzyme: trans-zeatin-O-glucoside UDP glycosyltransferase, encoded by AH023020, AH016410
2. UDP-α-D-glucose + cis-zeatin => H+ + cis-zeatin-7-N-glucoside + UDP (EC 2.4.1; RXN-4733)
   enzyme: UDP-glucose:cis-zeatin 7-N-glucosyltransferase, encoded by AH023020, AH016410
3. UDP-α-D-glucose + kinetin => H+ + kinetin-7-N-glucoside + UDP (EC 2.4.1; RXN-4731)
   enzyme: UDP-glucose:kinetin 7-N-glucosyltransferase, encoded by AH023020, AH016410
4. UDP-α-D-glucose + benzyladenine => H+ + benzyladenine-7-N-glucoside + UDP (EC 2.4.1; RXN-4729)
   enzyme: UDP-glucose:benzyladenine 7-N-glucosyltransferase, encoded by AH023020, AH016410
5. UDP-α-D-glucose + N6-dimethylallyladenine => H+ + isopentenyladenine-7-N-glucoside + UDP (EC 2.4.1; RXN-4727)
   enzyme: UDP-glucose:isopentenyladenine 7-N-glucosyltransferase, encoded by AH023020, AH016410
6. UDP-α-D-glucose + dihydrozeatin => H+ + dihydrozeatin-7-N-glucose + UDP (EC 2.4.1; RXN-4724)
   no enzyme is linked to this step in the database
7. UDP-α-D-glucose + trans-zeatin => H+ + trans-zeatin-7-N-glucoside + UDP (EC 2.4.1; RXN-4721)
   enzyme: UDP-glucose:trans-zeatin 7-N-glucosyltransferase, encoded by AH023020, AH016410

Genes (2): AH023020, AH016410
